Organism: Balneicella halophila. Proteins placed by automatic annotation (unreviewed entries).

Sub-pathway: L-tryptophan from chorismate
Step 5 of 5: tryptophan synthase (EC 4.2.1.20). Genes: trpB (C7377_1792, A0A7L4UMC7)
  (1S,2R)-1-C-(indol-3-yl)glycerol 3-phosphate + L-serine = D-glyceraldehyde 3-phosphate + L-tryptophan + H2O [RHEA:10532]

Pathway: L-tryptophan biosynthesis (amino-acid biosynthesis) in Balneicella halophila.
